Organism: Histoplasma capsulatum G186AR. Proteins placed by automatic annotation (unreviewed entries).

Member: phosphatidyl-N-methylethanolamine N-methyltransferase (EC 2.1.1.71). Genes: HCBG_05343 (C0NQR3)
  a 1,2-diacyl-sn-glycero-3-phospho-N-methylethanolamine + S-adenosyl-L-methionine = a 1,2-diacyl-sn-glycero-3-phospho-N,N-dimethylethanolamine + S-adenosyl-L-homocysteine + H(+) [RHEA:32735]
  a 1,2-diacyl-sn-glycero-3-phospho-N,N-dimethylethanolamine + S-adenosyl-L-methionine = a 1,2-diacyl-sn-glycero-3-phosphocholine + S-adenosyl-L-homocysteine + H(+) [RHEA:32739]

Pathway: phosphatidylcholine biosynthesis (phospholipid metabolism) in Histoplasma capsulatum G186AR.
